A KEGG organism pathway
Organism: Tenacibaculum platacis (Prokaryotes > Bacteria > Bacteroidota > Tenacibaculum)
Genes are placed on KEGG's reference pathway by orthology. The organism may not use every step.
Only part of this genome's gene assignments is listed here.

[Reaction sequence 1 (genes listed for only part of it)]
1. Chorismate => Anthranilate. Chorismate + Ammonia <=> Anthranilate + Pyruvate + H2O (R00985, EC 4.1.3.27). Catalysed by anthranilate synthase component II: pabA (T19A05C_3153). Alternatively: Chorismate + L-Glutamine <=> Anthranilate + Pyruvate + L-Glutamate (R00986, EC 4.1.3.27). Catalysed by anthranilate synthase component II: pabA.
2. Anthranilate <=> N-(5-Phospho-D-ribosyl)anthranilate. Reaction R01073.
3. N-(5-Phospho-D-ribosyl)anthranilate <=> 1-(2-Carboxyphenylamino)-1-deoxy-D-ribulose 5-phosphate. Reaction R03509.
4. 1-(2-Carboxyphenylamino)-1-deoxy-D-ribulose 5-phosphate <=> Indoleglycerol phosphate. Reaction R03508.
5. Indoleglycerol phosphate <=> L-Tryptophan. L-Serine + Indoleglycerol phosphate <=> L-Tryptophan + D-Glyceraldehyde 3-phosphate + H2O (R02722, EC 4.2.1.20). Catalysed by tryptophan synthase alpha chain: trpA (T19A05C_3161).

[Reaction sequence 2 (genes listed for only part of it)]
1. Phosphoenolpyruvate + D-Erythrose 4-phosphate => 2-Dehydro-3-deoxy-D-arabino-heptonate 7-phosphate. Reaction R01826.
2. 2-Dehydro-3-deoxy-D-arabino-heptonate 7-phosphate => 3-Dehydroquinate. 2-Dehydro-3-deoxy-D-arabino-heptonate 7-phosphate <=> 3-Dehydroquinate + Orthophosphate (R03083, EC 4.2.3.4). Catalysed by 3-dehydroquinate synthase: aroB (T19A05C_0790).
3. 3-Dehydroquinate <=> 3-Dehydroshikimate. 3-Dehydroquinate <=> 3-Dehydroshikimate + H2O (R03084, EC 4.2.1.10). Catalysed by 3-dehydroquinate dehydratase II: aroQ (T19A05C_0426).
4. 3-Dehydroshikimate <=> Shikimate. Reaction R02413.
5. Shikimate => Shikimate 3-phosphate. ATP + Shikimate <=> ADP + Shikimate 3-phosphate (R02412, EC 2.7.1.71). Catalysed by shikimate kinase: aroK (T19A05C_0458).
6. Shikimate 3-phosphate <=> 5-O-(1-Carboxyvinyl)-3-phosphoshikimate. Phosphoenolpyruvate + Shikimate 3-phosphate <=> Orthophosphate + 5-O-(1-Carboxyvinyl)-3-phosphoshikimate (R03460, EC 2.5.1.19). Catalysed by 3-phosphoshikimate 1-carboxyvinyltransferase: aroA (T19A05C_3010).
7. 5-O-(1-Carboxyvinyl)-3-phosphoshikimate => Chorismate. 5-O-(1-Carboxyvinyl)-3-phosphoshikimate <=> Chorismate + Orthophosphate (R01714, EC 4.2.3.5). Catalysed by chorismate synthase: aroC (T19A05C_3392).

[Further reactions]
- Phenylpyruvate <=> L-Phenylalanine. L-Phenylalanine + 2-Oxoglutarate <=> Phenylpyruvate + L-Glutamate (R00694, EC 2.6.1.9). Catalysed by histidinol-phosphate aminotransferase: hisC (T19A05C_0636).
- 3-(4-Hydroxyphenyl)pyruvate <=> L-Tyrosine. L-Tyrosine + 2-Oxoglutarate <=> 3-(4-Hydroxyphenyl)pyruvate + L-Glutamate (R00734, EC 2.6.1.9). Catalysed by histidinol-phosphate aminotransferase: hisC.
- Indoleglycerol phosphate <=> Indole. Indoleglycerol phosphate <=> Indole + D-Glyceraldehyde 3-phosphate (R02340, EC 4.2.1.20). Catalysed by tryptophan synthase alpha chain: trpA.
- Indole => L-Tryptophan. L-Serine + Indole <=> L-Tryptophan + H2O (R00674, EC 4.2.1.20). Catalysed by tryptophan synthase alpha chain: trpA.

The pathway described above: Phenylalanine, tyrosine and tryptophan biosynthesis - Tenacibaculum platacis
KEGG pathway tplt00400
Class: Metabolism > Amino acid metabolism

[Modules complete in this genome]
- Tryptophan biosynthesis, chorismate => tryptophan (M00023)
